Redox homeostasis > ascorbate-based redox regulation > ascorbate metabolism > L-galactose biosynthesis pathway > GDP-L-galactose phosphorylase (VTC2/5)
Dioscorea dumetorum, MapMan bin assignment (PLAZA 5.0)

Identifier: 10.5.6.1.5
Parent bin: Redox homeostasis > ascorbate-based redox regulation > ascorbate metabolism > L-galactose biosynthesis pathway

Genes assigned to this bin (4):
- DDU556G0142
- DDU278G0029
- DDU739G0048
- DDU494G0017
